Organism: Apteryx mantelli. Proteins placed by automatic annotation (unreviewed entries).

Sub-pathway: N-formimidoyl-L-glutamate from L-histidine
Step 1 of 3: histidine ammonia-lyase (EC 4.3.1.3). Genes: HAL (A0A8B7IUZ8)
  L-histidine = trans-urocanate + NH4(+) [RHEA:21232]

Not placed at a step:
Other members. Genes: FTCD (A0A8B7IAS9)

Pathway: L-histidine degradation into L-glutamate (amino-acid degradation) in Apteryx mantelli.
